Organism: Pontibacter chinhatensis. Proteins placed by automatic annotation (unreviewed entries).

Sub-pathway: L-homocysteine from O-succinyl-L-homoserine
Step 1 of 1. Genes: metZ (SAMN05421739_10585, A0A1I2WNI9)
  O-succinyl-L-homoserine + hydrogen sulfide = L-homocysteine + succinate [RHEA:27826]

Sub-pathway: L-homoserine from L-aspartate
Step 1 of 3: aspartate kinase (EC 2.7.2.4). Genes: SAMN05421739_10554 (A0A1I2WJ65), SAMN05421739_11065 (A0A1I2YY17)
  L-aspartate + ATP = 4-phospho-L-aspartate + ADP [RHEA:23776]
Step 1 of 3: aspartate kinase (EC 2.7.2.4); homoserine dehydrogenase (EC 1.1.1.3). Genes: SAMN05421739_1011030 (A0A1I2PFC5)
  L-aspartate + ATP = 4-phospho-L-aspartate + ADP [RHEA:23776]
  L-homoserine + NAD(+) = L-aspartate 4-semialdehyde + NADH + H(+) [RHEA:15757]
  L-homoserine + NADP(+) = L-aspartate 4-semialdehyde + NADPH + H(+) [RHEA:15761]
Step 2 of 3: aspartate-semialdehyde dehydrogenase (EC 1.2.1.11). Genes: asd (SAMN05421739_104416, A0A1I2VZM9)
  L-aspartate 4-semialdehyde + phosphate + NADP(+) = 4-phospho-L-aspartate + NADPH + H(+) [RHEA:24284]
Step 3 of 3: homoserine dehydrogenase (EC 1.1.1.3). Genes: SAMN05421739_10551 (A0A1I2WIS5)
  L-homoserine + NADP(+) = L-aspartate 4-semialdehyde + NADPH + H(+) [RHEA:15761]

Sub-pathway: L-methionine from L-homocysteine (MetH route)
Step 1 of 1: methionine synthase (EC 2.1.1.13). Genes: SAMN05421739_103349 (A0A1I2U4C3)
  (6S)-5-methyl-5,6,7,8-tetrahydrofolate + L-homocysteine = (6S)-5,6,7,8-tetrahydrofolate + L-methionine [RHEA:11172]

Sub-pathway: O-acetyl-L-homoserine from L-homoserine
Step 1 of 1: homoserine O-acetyltransferase (EC 2.3.1.31). Genes: metXA (SAMN05421739_10550, A0A1I2WNN5)
  L-homoserine + acetyl-CoA = O-acetyl-L-homoserine + CoA [RHEA:13701]

Pathway: L-methionine biosynthesis via de novo pathway (amino-acid biosynthesis) in Pontibacter chinhatensis.
